NAD metabolism in Vibrio rotiferianus DAT722
Subsystem of AGORA2 Vibrio rotiferianus DAT722, a genome-scale metabolic model of Vibrio rotiferianus DAT722, version 2.01. It holds 16 reactions and 20 genes.

reaction | equation | compartment | EC | gene rule | PMID
L-aspartate oxidase | L-aspartate + H2O + O2 => Hydrogen peroxide + Ammonium + Oxaloacetate | cytosol | 1.4.3.16 | Vibrio_rotiferianus_DAT722__.RAST.CDS.2003 | -
L-aspartate oxidase | L-aspartate + Fumarate => H+ + Iminoaspartate + Succinate | cytosol | 1.4.3.16 | - | -
quinolinate synthase | Dihydroxyacetone phosphate + Iminoaspartate => 2 H2O + phosphate + quinolinate(2-) | cytosol | 4.1.99.- | Vibrio_rotiferianus_DAT722__.RAST.CDS.3596 | -
Nicotinate-Nucleotide Diphosphorylase (Carboxylating) | 2 H+ + 5-Phospho-alpha-D-ribose 1-diphosphate + quinolinate(2-) => CO2 + Nicotinate D-ribonucleotide + Diphosphate | cytosol | 2.4.2.19 | Vibrio_rotiferianus_DAT722__.RAST.CDS.2165 | -
Nicotinate-Nucleotide Adenylyltransferase | ATP + H+ + Nicotinate D-ribonucleotide => Deamino-NAD+ + Diphosphate | cytosol | 2.7.7.1, 2.7.7.18 | Vibrio_rotiferianus_DAT722__.RAST.CDS.851 | -
NAD synthase (nh3) | ATP + Deamino-NAD+ + Ammonium => AMP + H+ + NAD+ + Diphosphate | cytosol | 6.3.1.5, 6.3.5.1 | Vibrio_rotiferianus_DAT722__.RAST.CDS.852 | -
Nicotinate-nucleotide dimethylbenzimidazole phosphoribosyltransferase | 5,6-Dimethylbenzimidazole + Nicotinate D-ribonucleotide => N1-(5-Phospho-alpha-D-ribosyl)-5,6-dimethylbenzimidazole + H+ + Nicotinate | cytosol | 2.4.2.21 | Vibrio_rotiferianus_DAT722__.RAST.CDS.2776 | -
NAPRTase | H+ + Nicotinate + 5-Phospho-alpha-D-ribose 1-diphosphate => Nicotinate D-ribonucleotide + Diphosphate | cytosol | 2.4.2.11 | Vibrio_rotiferianus_DAT722__.RAST.CDS.455 | -
Nicotinate D-Ribonucleotide Phosphohydrolase | H2O + Nicotinate D-ribonucleotide => Nicotinate D-ribonucleoside + phosphate | cytosol | 3.1.3.-, 3.1.3.5 | Vibrio_rotiferianus_DAT722__.RAST.CDS.2497 or Vibrio_rotiferianus_DAT722__.RAST.CDS.1078 or Vibrio_rotiferianus_DAT722__.RAST.CDS.3975 or Vibrio_rotiferianus_DAT722__.RAST.CDS.1199 | -
nucleotide phosphatase | H+ + Nicotinate + alpha-D-Ribose 1-phosphate <=> Nicotinate D-ribonucleoside + phosphate | cytosol | 2.4.2.1 | Vibrio_rotiferianus_DAT722__.RAST.CDS.2074 or Vibrio_rotiferianus_DAT722__.RAST.CDS.1619 or Vibrio_rotiferianus_DAT722__.RAST.CDS.3405 | -
L-aspartate oxidase | L-aspartate + O2 => Hydrogen peroxide + H+ + Iminoaspartate | cytosol | 1.4.3.16 | Vibrio_rotiferianus_DAT722__.RAST.CDS.2003 | -
NAD Kinase | ATP + NAD+ => ADP + H+ + NADP+ | cytosol | 2.7.1.23 | Vibrio_rotiferianus_DAT722__.RAST.CDS.4092 | -
NAD kinase (dTTP) | dTTP + NAD+ => dTDP + H+ + NADP+ | cytosol | 2.7.1.23 | Vibrio_rotiferianus_DAT722__.RAST.CDS.4092 | -
Purine-Nucleoside Phosphorylase | phosphate + N-Ribosylnicotinamide <=> H+ + Nicotinamide + alpha-D-Ribose 1-phosphate | cytosol | 2.4.2.-, 2.4.2.1 | (Vibrio_rotiferianus_DAT722__.RAST.CDS.3405 or Vibrio_rotiferianus_DAT722__.RAST.CDS.2074 or Vibrio_rotiferianus_DAT722__.RAST.CDS.1619) or Vibrio_rotiferianus_DAT722__.RAST.CDS.929 | -
nicotinamidase | H2O + Nicotinamide => Nicotinate + Ammonium | cytosol | 3.5.1.19 | Vibrio_rotiferianus_DAT722__.RAST.CDS.457 | -
NAD(P) transhydrogenase (B-specific) | NAD+ + NADPH <=> NADH + NADP+ | cytosol | 1.6.1.1 | Vibrio_rotiferianus_DAT722__.RAST.CDS.4750 or Vibrio_rotiferianus_DAT722__.RAST.CDS.1214 or Vibrio_rotiferianus_DAT722__.RAST.CDS.1215 | -

Genes: Vibrio_rotiferianus_DAT722__.RAST.CDS.2003, Vibrio_rotiferianus_DAT722__.RAST.CDS.4092, Vibrio_rotiferianus_DAT722__.RAST.CDS.852, Vibrio_rotiferianus_DAT722__.RAST.CDS.455, Vibrio_rotiferianus_DAT722__.RAST.CDS.457, Vibrio_rotiferianus_DAT722__.RAST.CDS.851, Vibrio_rotiferianus_DAT722__.RAST.CDS.2776, Vibrio_rotiferianus_DAT722__.RAST.CDS.2165, Vibrio_rotiferianus_DAT722__.RAST.CDS.2074, Vibrio_rotiferianus_DAT722__.RAST.CDS.1619, Vibrio_rotiferianus_DAT722__.RAST.CDS.3405, Vibrio_rotiferianus_DAT722__.RAST.CDS.2497, Vibrio_rotiferianus_DAT722__.RAST.CDS.1078, Vibrio_rotiferianus_DAT722__.RAST.CDS.3975, Vibrio_rotiferianus_DAT722__.RAST.CDS.1199, Vibrio_rotiferianus_DAT722__.RAST.CDS.929, Vibrio_rotiferianus_DAT722__.RAST.CDS.3596, Vibrio_rotiferianus_DAT722__.RAST.CDS.4750, Vibrio_rotiferianus_DAT722__.RAST.CDS.1214, Vibrio_rotiferianus_DAT722__.RAST.CDS.1215